Organism: Calyptomena viridis. Proteins placed by automatic annotation (unreviewed entries).

Sub-pathway: hypotaurine from L-cysteine
Step 1 of 2: cysteine dioxygenase (EC 1.13.11.20). Genes: Cdo1 (CALVIR_R08287, A0A851CXR7)
  L-cysteine + O2 = 3-sulfino-L-alanine + H(+) [RHEA:20441]

Pathway: taurine biosynthesis (organosulfur biosynthesis) in Calyptomena viridis.
